Lipoprotein biosynthesis (diacylglyceryl transfer) in Gracilibacillus kekensis

Class: Protein modification. Proteins placed by automatic annotation (unreviewed entries).

Member: phosphatidylglycerol--prolipoprotein diacylglyceryl transferase (EC 2.5.1.145). Genes: lgt (SAMN05216179_1404, A0A1M7MWF7)
  L-cysteinyl-[prolipoprotein] + a 1,2-diacyl-sn-glycero-3-phospho-(1'-sn-glycerol) = an S-1,2-diacyl-sn-glyceryl-L-cysteinyl-[prolipoprotein] + sn-glycerol 1-phosphate + H(+) [RHEA:56712]
